ABCG8: predicted functional interactions
Reactome functional interaction network. Organism: Homo sapiens.

ABCG8 has a predicted functional interaction (classifier score) with NPC1L1 (0.89).